Pathway: Peptidoglycan biosynthesis - Hyphobacterium sp. CCMP332
KEGG pathway hyt00550
Organism: Hyphobacterium sp. CCMP332 (Prokaryotes > Bacteria > Alphaproteobacteria > Hyphobacterium)
Genes are placed on KEGG's reference pathway by orthology. The organism may not use every step.
Class: Metabolism > Glycan biosynthesis and metabolism

Reactions
* UDP-N-acetyl-alpha-D-glucosamine => UDP-N-acetyl-3-(1-carboxyvinyl)-D-glucosamine. Phosphoenolpyruvate + UDP-N-acetyl-alpha-D-glucosamine <=> UDP-N-acetyl-3-(1-carboxyvinyl)-D-glucosamine + Orthophosphate (R00660, EC 2.5.1.7). Catalysed by UDP-N-acetylglucosamine 1-carboxyvinyltransferase: murA (HXX25_03465).
* UDP-N-acetyl-3-(1-carboxyvinyl)-D-glucosamine => UDP-N-acetylmuramate. UDP-N-acetylmuramate + NAD+ <=> UDP-N-acetyl-3-(1-carboxyvinyl)-D-glucosamine + NADH + H+ (R03191, EC 1.3.1.98). Catalysed by UDP-N-acetylmuramate dehydrogenase: murB (HXX25_02245).
* UDP-N-acetylmuramate => UDP-N-acetylmuramoyl-L-alanine. ATP + UDP-N-acetylmuramate + L-Alanine <=> ADP + Orthophosphate + UDP-N-acetylmuramoyl-L-alanine (R03193, EC 6.3.2.8). Catalysed by UDP-N-acetylmuramate--alanine ligase: HXX25_02240.
* UDP-N-acetylmuramoyl-L-alanine => UDP-N-acetylmuramoyl-L-alanyl-D-glutamate. ATP + UDP-N-acetylmuramoyl-L-alanine + D-Glutamate <=> ADP + Orthophosphate + UDP-N-acetylmuramoyl-L-alanyl-D-glutamate (R02783, EC 6.3.2.9). Catalysed by UDP-N-acetylmuramoylalanine--D-glutamate ligase: HXX25_02225.
* UDP-N-acetylmuramoyl-L-alanyl-gamma-D-glutamyl-L-lysine + D-Alanyl-D-alanine => UDPMurNAc(oyl-L-Ala-D-gamma-Glu-L-Lys-D-Ala-D-Ala). ATP + UDP-N-acetylmuramoyl-L-alanyl-gamma-D-glutamyl-L-lysine + D-Alanyl-D-alanine <=> ADP + Orthophosphate + UDPMurNAc(oyl-L-Ala-D-gamma-Glu-L-Lys-D-Ala-D-Ala) (R04573, EC 6.3.2.10). Catalysed by UDP-N-acetylmuramoyl-tripeptide--D-alanyl-D-alanine ligase: HXX25_02215.
* UDPMurNAc(oyl-L-Ala-D-gamma-Glu-L-Lys-D-Ala-D-Ala) + di-trans,poly-cis-Undecaprenyl phosphate => MurAc(oyl-L-Ala-D-gamma-Glu-L-Lys-D-Ala-D-Ala)-diphospho-undecaprenol. UDPMurNAc(oyl-L-Ala-D-gamma-Glu-L-Lys-D-Ala-D-Ala) + di-trans,poly-cis-Undecaprenyl phosphate <=> UMP + MurAc(oyl-L-Ala-D-gamma-Glu-L-Lys-D-Ala-D-Ala)-diphospho-undecaprenol (R05629, EC 2.7.8.13). Catalysed by phospho-N-acetylmuramoyl-pentapeptide-transferase: HXX25_02220.
* MurAc(oyl-L-Ala-D-gamma-Glu-L-Lys-D-Ala-D-Ala)-diphospho-undecaprenol => Undecaprenyl-diphospho-N-acetylmuramoyl-(N-acetylglucosamine)-L-alanyl-gamma-D-glutamyl-L-lysyl-D-alanyl-D-alanine. MurAc(oyl-L-Ala-D-gamma-Glu-L-Lys-D-Ala-D-Ala)-diphospho-undecaprenol + UDP-N-acetyl-alpha-D-glucosamine <=> Undecaprenyl-diphospho-N-acetylmuramoyl-(N-acetylglucosamine)-L-alanyl-gamma-D-glutamyl-L-lysyl-D-alanyl-D-alanine + UDP (R05662, EC 2.4.1.227). Catalysed by UDP-N-acetylglucosamine--N-acetylmuramyl-(pentapeptide) pyrophosphoryl-undecaprenol N-acetylglucosamine transferase: murG (HXX25_02235).
* UDP-N-acetylmuramoyl-L-alanyl-D-glutamate => UDP-N-acetylmuramoyl-L-alanyl-gamma-D-glutamyl-meso-2,6-diaminopimelate. ATP + UDP-N-acetylmuramoyl-L-alanyl-D-glutamate + meso-2,6-Diaminoheptanedioate <=> ADP + Orthophosphate + UDP-N-acetylmuramoyl-L-alanyl-gamma-D-glutamyl-meso-2,6-diaminopimelate (R02788, EC 6.3.2.13). Catalysed by UDP-N-acetylmuramoyl-L-alanyl-D-glutamate--2,6-diaminopimelate ligase: HXX25_02210.
* UDP-N-acetylmuramoyl-L-alanyl-gamma-D-glutamyl-meso-2,6-diaminopimelate + D-Alanyl-D-alanine => UDP-N-acetylmuramoyl-L-alanyl-D-glutamyl-6-carboxy-L-lysyl-D-alanyl-D-alanine. ATP + UDP-N-acetylmuramoyl-L-alanyl-gamma-D-glutamyl-meso-2,6-diaminopimelate + D-Alanyl-D-alanine <=> ADP + Orthophosphate + UDP-N-acetylmuramoyl-L-alanyl-D-glutamyl-6-carboxy-L-lysyl-D-alanyl-D-alanine (R04617, EC 6.3.2.10). Catalysed by UDP-N-acetylmuramoyl-tripeptide--D-alanyl-D-alanine ligase: HXX25_02215.
* UDP-N-acetylmuramoyl-L-alanyl-D-glutamyl-6-carboxy-L-lysyl-D-alanyl-D-alanine + di-trans,poly-cis-Undecaprenyl phosphate => Undecaprenyl-diphospho-N-acetylmuramoyl-L-alanyl-D-glutamyl-meso-2,6-diaminopimeloyl-D-alanyl-D-alanine. UDP-N-acetylmuramoyl-L-alanyl-D-glutamyl-6-carboxy-L-lysyl-D-alanyl-D-alanine + di-trans,poly-cis-Undecaprenyl phosphate <=> UMP + Undecaprenyl-diphospho-N-acetylmuramoyl-L-alanyl-D-glutamyl-meso-2,6-diaminopimeloyl-D-alanyl-D-alanine (R05630, EC 2.7.8.13). Catalysed by phospho-N-acetylmuramoyl-pentapeptide-transferase: HXX25_02220.
* Undecaprenyl-diphospho-N-acetylmuramoyl-L-alanyl-D-glutamyl-meso-2,6-diaminopimeloyl-D-alanyl-D-alanine => Undecaprenyl-diphospho-N-acetylmuramoyl-(N-acetylglucosamine)-L-alanyl-D-glutamyl-meso-2,6-diaminopimeloyl-D-alanyl-D-alanine. Undecaprenyl-diphospho-N-acetylmuramoyl-L-alanyl-D-glutamyl-meso-2,6-diaminopimeloyl-D-alanyl-D-alanine + UDP-N-acetyl-alpha-D-glucosamine <=> Undecaprenyl-diphospho-N-acetylmuramoyl-(N-acetylglucosamine)-L-alanyl-D-glutamyl-meso-2,6-diaminopimeloyl-D-alanyl-D-alanine + UDP (R05032, EC 2.4.1.227). Catalysed by UDP-N-acetylglucosamine--N-acetylmuramyl-(pentapeptide) pyrophosphoryl-undecaprenol N-acetylglucosamine transferase: murG.
* UDP-N-acetyl-3-(1-carboxyvinyl)-D-glucosamine => UDP-N-acetylmuramate. UDP-N-acetylmuramate + NADP+ <=> UDP-N-acetyl-3-(1-carboxyvinyl)-D-glucosamine + NADPH + H+ (R03192, EC 1.3.1.98). Catalysed by UDP-N-acetylmuramate dehydrogenase: murB.
* D-Alanine <=> D-Alanyl-D-alanine. ATP + 2 D-Alanine <=> ADP + Orthophosphate + D-Alanyl-D-alanine (R01150, EC 6.3.2.4). Catalysed by D-alanine-D-alanine ligase: HXX25_02250.
* trans,trans-Farnesyl diphosphate => di-trans,poly-cis-Undecaprenyl diphosphate. trans,trans-Farnesyl diphosphate + 8 Isopentenyl diphosphate <=> di-trans,poly-cis-Undecaprenyl diphosphate + 8 Diphosphate (R06447, EC 2.5.1.31). Catalysed by undecaprenyl diphosphate synthase: HXX25_04475.
* di-trans,poly-cis-Undecaprenyl diphosphate => di-trans,poly-cis-Undecaprenyl phosphate. di-trans,poly-cis-Undecaprenyl diphosphate + H2O <=> di-trans,poly-cis-Undecaprenyl phosphate + Orthophosphate (R05627, EC 3.6.1.27). Catalysed by undecaprenyl-diphosphatase: HXX25_12480.

Other genes on the map
* HXX25_04050: penicillin-binding protein 1A [K05366; EC 2.4.99.28, 3.4.16.4]
* HXX25_07380: PBP1A family penicillin-binding protein [K05366; EC 2.4.99.28, 3.4.16.4]
* HXX25_10715: PBP1A family penicillin-binding protein [K05366; EC 2.4.99.28, 3.4.16.4]
* pbpC (HXX25_09505): penicillin-binding protein 1C [K05367; EC 2.4.99.28]
* mrdA (HXX25_02480): penicillin-binding protein 2 [K05515; EC 3.4.16.4]
* HXX25_02205: penicillin-binding protein 2 [K03587; EC 3.4.16.4]
* HXX25_04795: D-alanyl-D-alanine carboxypeptidase [K07258; EC 3.4.16.4]
